MapMan bin: Secondary metabolism > phenolics > flavonoid biosynthesis > flavanones > chalcone isomerase
Species: Magnolia biondii
Database: MapMan bin assignment (PLAZA 5.0)
Identifier: 9.2.2.3.1
Parent bin: Secondary metabolism > phenolics > flavonoid biosynthesis > flavanones

Genes assigned to this bin (3):
- MBI03_g08370_MAGBIO
- MBI14_g16292_MAGBIO
- MBI14_g22903_MAGBIO
